EMBL GEMs Planobispora rosea ATCC 53733: 4 hydroxyphenylacetate catabolism
Organism: Planobispora rosea ATCC 53733
4 reactions and 4 genes.
The model file names no subsystems; reactions are grouped by the subsystem or pathway that their identifiers have in BiGG, VMH, KEGG or MetaCyc, so a group may be only a fragment of its pathway.

- FADH2 + O2 + 4-Hydroxyphenylacetate -> FAD + H2O + 3-4-Dihydroxyphenylacetate in the cytosol. 4 hydroxyphenylacetate 3 monooxygenase FADH2 (EC 1.14.14.9), no gene assigned.
- O2 + 3-4-Dihydroxyphenylacetate -> H+ + 2-Hydroxy-5-carboxymethylmuconate-Semialdehyde in the cytosol. 3 4 dihydroxyphenylacetate 2 3 dioxygenase (EC 1.13.11.15), no gene assigned.
- H2O + NAD+ + 2-Hydroxy-5-carboxymethylmuconate-Semialdehyde -> 2 H+ + NADH + 5-Carboxymethyl-2-hydroxymuconate in the cytosol. 4 carboxy 2 hydroxymuconate 6 semialdehyde dehydrogenase (EC 1.2.1.60), encoded by WP_068921230.1 or WP_068924837.1.
- H+ + 5-Carboxy-2-oxohept-3-enedioate -> CO2 + 2-Hydroxyhepta-2-4-dienedioate in the cytosol. 5 carboxy 2 oxohept 3 enedioate decarboxylation, encoded by WP_068926537.1 or WP_084780034.1.